EMBL GEMs Solemya elarraichensis gill symbiont: Glycine, serine, alanine, and threonine metabolism
Organism: Solemya elarraichensis gill symbiont
3 reactions and 2 genes.
The model file names no subsystems; reactions are grouped by the subsystem or pathway that their identifiers have in BiGG, VMH, KEGG or MetaCyc, so a group may be only a fragment of its pathway.

- L-Homoserine + NAD+ <-> L-Aspartate 4-semialdehyde + H+ + NADH in the cytosol. HSDx (EC 1.1.1.3), encoded by WP_078487710.1.
- L-Allo-threonine -> Acetaldehyde + Glycine in the cytosol. L-allo-Threonine Aldolase (EC 4.1.2.5), encoded by WP_078486544.1.
- L-Threonine -> Acetaldehyde + Glycine in the cytosol. Threonine aldolase (EC 4.1.2.5), encoded by WP_078486544.1.